MapMan bin: Amino acid metabolism > amino acid degradation > branched-chain amino acids > valine > 3-hydroxyisobutyrate dehydrogenase (HDH)
Species: Chenopodium quinoa
Database: MapMan bin assignment (MapMan store resource 546)
Identifier: 4.6.7.6.1
Parent bin: Amino acid metabolism > amino acid degradation > branched-chain amino acids > valine

Genes assigned to this bin (2):
- aur62002682-ra
- aur62030139-ra
